Organism: Quercus lobata
Source: MapMan bin assignment (PLAZA 5.0)

Genes assigned to this bin (1):
- QL02p002831

MapMan bin: Lipid metabolism > lipid trafficking > endoplasmic reticulum-plastid lipid transfer > lipid trafficking cofactor (TGD5)
Identifier: 5.8.2.4
Parent bin: Lipid metabolism > lipid trafficking > endoplasmic reticulum-plastid lipid transfer
